D-phenylglycine degradation in Minicystis rosea
Subsystem of Minicystis-rosea (paromita98/RECONSTRUCTION-OF-GENOME-SCALE-METABOLIC-MODEL), a genome-scale metabolic model of Minicystis rosea. It holds 9 reactions and 11 genes.

1. benzoylformate carboxy-lyase (benzaldehyde-forming) (rxn01294_c0), EC 4.1.1.7
   H+ + Benzoylformate => CO2 + Benzaldehyde  (cytosol)
   Genes: NZ_CP016211_1_77865_76303

2. Benzaldehyde:NAD+ oxidoreductase (rxn01032_c0), EC 1.2.1.29
   H2O + NAD + Benzaldehyde <=> 2 H+ + NADH + Benzoate  (cytosol)
   Genes: NZ_CP016211_1_15517310_15515865 or NZ_CP016211_1_2927564_2926212 or NZ_CP016211_1_3965251_3966504 or NZ_CP016211_1_6107717_6108952 or NZ_CP016211_1_6728974_6727532

3. D-4-Hydroxyphenylglycine:2-oxoglutarate aminotransferase (rxn02956_c0), EC 2.6.1.72
   2-Oxoglutarate + D-4-Hydroxyphenylglycine <=> L-Glutamate + 4-Hydroxybenzoylformate  (cytosol)

4. 4-Hydroxybenzoylformate carboxy-lyase (rxn01933_c0), EC 4.1.1.7
   H+ + 4-Hydroxybenzoylformate => CO2 + p-Hydroxybenzaldehyde  (cytosol)
   Genes: NZ_CP016211_1_77865_76303

5. 4-hydroxybenzaldehyde:NAD+ oxidoreductase (rxn00957_c0), EC 1.2.1.28
   H2O + NAD + p-Hydroxybenzaldehyde <=> 2 H+ + NADH + 4-Hydroxybenzoate  (cytosol)
   Genes: NZ_CP016211_1_13020387_13018873 or NZ_CP016211_1_15517310_15515865 or NZ_CP016211_1_6107594_6108952 or NZ_CP016211_1_6728941_6727532

6. p-Methylbenzaldehyde:NADP+ oxidoreductase (rxn03601_c0), EC 1.2.1.7
   H2O + NADP + p-Tolualdehyde <=> 2 H+ + NADPH + Toluate  (cytosol)
   Genes: NZ_CP016211_1_15299171_15297720 or NZ_CP016211_1_15517310_15515865 or NZ_CP016211_1_2847143_2848453 or NZ_CP016211_1_3965251_3966504 or NZ_CP016211_1_6107594_6108952

7. rxn03934 (rxn03934_c0), EC 1.2.1.7
   H2O + NADP + o-Tolualdehyde <=> 2 H+ + NADPH + o-Toluate  (cytosol)
   Genes: NZ_CP016211_1_15299171_15297720 or NZ_CP016211_1_15517310_15515865 or NZ_CP016211_1_2847143_2848453 or NZ_CP016211_1_3965251_3966504 or NZ_CP016211_1_6107594_6108952

8. rxn03935 (rxn03935_c0), EC 1.2.1.7
   H2O + NADP + m-Tolualdehyde <=> 2 H+ + NADPH + m-toluate  (cytosol)
   Genes: NZ_CP016211_1_15299171_15297720 or NZ_CP016211_1_15517310_15515865 or NZ_CP016211_1_2847143_2848453 or NZ_CP016211_1_3965251_3966504 or NZ_CP016211_1_6107594_6108952

9. 3-hydroxybenzaldehyde:NAD+ oxidoreductase (rxn07482_c0), EC 1.2.1.28
   H2O + NAD + 3-Hydroxybenzaldehyde <=> 2 H+ + NADH + 3-Hydroxybenzoate  (cytosol)
   Genes: NZ_CP016211_1_13020387_13018873 or NZ_CP016211_1_15517310_15515865 or NZ_CP016211_1_6107594_6108952 or NZ_CP016211_1_6728941_6727532

Genes: NZ_CP016211_1_13020387_13018873, NZ_CP016211_1_15517310_15515865, NZ_CP016211_1_6107594_6108952, NZ_CP016211_1_6728941_6727532, NZ_CP016211_1_2927564_2926212, NZ_CP016211_1_3965251_3966504, NZ_CP016211_1_6107717_6108952, NZ_CP016211_1_6728974_6727532, NZ_CP016211_1_77865_76303, NZ_CP016211_1_15299171_15297720, NZ_CP016211_1_2847143_2848453